A KEGG organism pathway
Organism: Bombus vancouverensis nearcticus (Eukaryotes > Animals > Insects > Hymenoptera)
Projected from a reference pathway through KEGG orthologs, so not all of it need apply to this organism.

## Reaction sequence 1
(1) Acetyl-[acyl-carrier protein] + Malonyl-[acyl-carrier protein] => Acetoacetyl-[acp]. Acetyl-[acyl-carrier protein] + Malonyl-[acyl-carrier protein] <=> Acetoacetyl-[acp] + CO2 + Acyl-carrier protein (R04355, EC 2.3.1.179, 2.3.1.85). Catalysed by fatty acid synthase, animal type: FASN1 (117158763), 117160845; 3-oxoacyl-[acyl-carrier-protein] synthase II: 117165899.
(2) Acetoacetyl-[acp] <=> (3R)-3-Hydroxybutanoyl-[acyl-carrier protein]. (3R)-3-Hydroxybutanoyl-[acyl-carrier protein] + NADP+ <=> Acetoacetyl-[acp] + NADPH + H+ (R04533, EC 2.3.1.85). Catalysed by fatty acid synthase, animal type: FASN1, 117160845.
(3) (3R)-3-Hydroxybutanoyl-[acyl-carrier protein] <=> But-2-enoyl-[acyl-carrier protein]. (3R)-3-Hydroxybutanoyl-[acyl-carrier protein] <=> But-2-enoyl-[acyl-carrier protein] + H2O (R04428, EC 2.3.1.85). Catalysed by fatty acid synthase, animal type: FASN1, 117160845.
(4) But-2-enoyl-[acyl-carrier protein] <=> Butyryl-[acp]. Butyryl-[acp] + NADP+ <=> But-2-enoyl-[acyl-carrier protein] + NADPH + H+ (R04430, EC 2.3.1.85, 1.3.1.-). Catalysed by fatty acid synthase, animal type: FASN1, 117160845; mitochondrial enoyl-[acyl-carrier protein] reductase / trans-2-enoyl-CoA reductase: 117164982.
(5) Butyryl-[acp] + Malonyl-[acyl-carrier protein] => 3-Oxohexanoyl-[acp]. Butyryl-[acp] + Malonyl-[acyl-carrier protein] <=> 3-Oxohexanoyl-[acp] + CO2 + Acyl-carrier protein (R04952, EC 2.3.1.179, 2.3.1.85). Catalysed by fatty acid synthase, animal type: FASN1, 117160845; 3-oxoacyl-[acyl-carrier-protein] synthase II: 117165899.
(6) 3-Oxohexanoyl-[acp] <=> (3R)-3-Hydroxyhexanoyl-[acyl-carrier protein]. (3R)-3-Hydroxyhexanoyl-[acyl-carrier protein] + NADP+ <=> 3-Oxohexanoyl-[acp] + NADPH + H+ (R04953, EC 2.3.1.85). Catalysed by fatty acid synthase, animal type: FASN1, 117160845.
(7) (3R)-3-Hydroxyhexanoyl-[acyl-carrier protein] <=> trans-Hex-2-enoyl-[acp]. (3R)-3-Hydroxyhexanoyl-[acyl-carrier protein] <=> trans-Hex-2-enoyl-[acp] + H2O (R04954, EC 2.3.1.85). Catalysed by fatty acid synthase, animal type: FASN1, 117160845.
(8) trans-Hex-2-enoyl-[acp] <=> Hexanoyl-[acp]. Hexanoyl-[acp] + NADP+ <=> trans-Hex-2-enoyl-[acp] + NADPH + H+ (R04956, EC 2.3.1.85, 1.3.1.-). Catalysed by fatty acid synthase, animal type: FASN1, 117160845; mitochondrial enoyl-[acyl-carrier protein] reductase / trans-2-enoyl-CoA reductase: 117164982.
(9) Hexanoyl-[acp] + Malonyl-[acyl-carrier protein] => 3-Oxooctanoyl-[acp]. Hexanoyl-[acp] + Malonyl-[acyl-carrier protein] <=> 3-Oxooctanoyl-[acp] + CO2 + Acyl-carrier protein (R04957, EC 2.3.1.179, 2.3.1.85). Catalysed by fatty acid synthase, animal type: FASN1, 117160845; 3-oxoacyl-[acyl-carrier-protein] synthase II: 117165899.
(10) 3-Oxooctanoyl-[acp] <=> (3R)-3-Hydroxyoctanoyl-[acyl-carrier protein]. (3R)-3-Hydroxyoctanoyl-[acyl-carrier protein] + NADP+ <=> 3-Oxooctanoyl-[acp] + NADPH + H+ (R04536, EC 2.3.1.85). Catalysed by fatty acid synthase, animal type: FASN1, 117160845.
(11) (3R)-3-Hydroxyoctanoyl-[acyl-carrier protein] <=> trans-Oct-2-enoyl-[acp]. (3R)-3-Hydroxyoctanoyl-[acyl-carrier protein] <=> trans-Oct-2-enoyl-[acp] + H2O (R04537, EC 2.3.1.85). Catalysed by fatty acid synthase, animal type: FASN1, 117160845.
(12) trans-Oct-2-enoyl-[acp] <=> Octanoyl-[acp]. Octanoyl-[acp] + NADP+ <=> trans-Oct-2-enoyl-[acp] + NADPH + H+ (R04959, EC 2.3.1.85, 1.3.1.-). Catalysed by fatty acid synthase, animal type: FASN1, 117160845; mitochondrial enoyl-[acyl-carrier protein] reductase / trans-2-enoyl-CoA reductase: 117164982.
(13) Octanoyl-[acp] + Malonyl-[acyl-carrier protein] => 3-Oxodecanoyl-[acp]. Octanoyl-[acp] + Malonyl-[acyl-carrier protein] <=> 3-Oxodecanoyl-[acp] + CO2 + Acyl-carrier protein (R04960, EC 2.3.1.179, 2.3.1.85). Catalysed by fatty acid synthase, animal type: FASN1, 117160845; 3-oxoacyl-[acyl-carrier-protein] synthase II: 117165899.
(14) 3-Oxodecanoyl-[acp] <=> (3R)-3-Hydroxydecanoyl-[acyl-carrier protein]. (3R)-3-Hydroxydecanoyl-[acyl-carrier protein] + NADP+ <=> 3-Oxodecanoyl-[acp] + NADPH (R04534, EC 2.3.1.85). Catalysed by fatty acid synthase, animal type: FASN1, 117160845.
(15) (3R)-3-Hydroxydecanoyl-[acyl-carrier protein] <=> trans-Dec-2-enoyl-[acp]. (3R)-3-Hydroxydecanoyl-[acyl-carrier protein] <=> trans-Dec-2-enoyl-[acp] + H2O (R04535, EC 2.3.1.85). Catalysed by fatty acid synthase, animal type: FASN1, 117160845.
(16) trans-Dec-2-enoyl-[acp] <=> Decanoyl-[acp]. Decanoyl-[acp] + NADP+ <=> trans-Dec-2-enoyl-[acp] + NADPH + H+ (R04962, EC 2.3.1.85, 1.3.1.-). Catalysed by fatty acid synthase, animal type: FASN1, 117160845; mitochondrial enoyl-[acyl-carrier protein] reductase / trans-2-enoyl-CoA reductase: 117164982.
(17) Decanoyl-[acp] + Malonyl-[acyl-carrier protein] => 3-Oxododecanoyl-[acp]. Decanoyl-[acp] + Malonyl-[acyl-carrier protein] <=> 3-Oxododecanoyl-[acp] + CO2 + Acyl-carrier protein (R04963, EC 2.3.1.179, 2.3.1.85). Catalysed by fatty acid synthase, animal type: FASN1, 117160845; 3-oxoacyl-[acyl-carrier-protein] synthase II: 117165899.
(18) 3-Oxododecanoyl-[acp] <=> (3R)-3-Hydroxydodecanoyl-[acyl-carrier protein]. (3R)-3-Hydroxydodecanoyl-[acyl-carrier protein] + NADP+ <=> 3-Oxododecanoyl-[acp] + NADPH + H+ (R04964, EC 2.3.1.85). Catalysed by fatty acid synthase, animal type: FASN1, 117160845.
(19) (3R)-3-Hydroxydodecanoyl-[acyl-carrier protein] <=> trans-Dodec-2-enoyl-[acp]. (3R)-3-Hydroxydodecanoyl-[acyl-carrier protein] <=> trans-Dodec-2-enoyl-[acp] + H2O (R04965, EC 2.3.1.85). Catalysed by fatty acid synthase, animal type: FASN1, 117160845.
(20) trans-Dodec-2-enoyl-[acp] <=> Dodecanoyl-[acyl-carrier protein]. Dodecanoyl-[acyl-carrier protein] + NADP+ <=> trans-Dodec-2-enoyl-[acp] + NADPH + H+ (R04725, EC 2.3.1.85, 1.3.1.-). Catalysed by fatty acid synthase, animal type: FASN1, 117160845; mitochondrial enoyl-[acyl-carrier protein] reductase / trans-2-enoyl-CoA reductase: 117164982.
(21) Dodecanoyl-[acyl-carrier protein] + Malonyl-[acyl-carrier protein] => 3-Oxotetradecanoyl-[acp]. Dodecanoyl-[acyl-carrier protein] + Malonyl-[acyl-carrier protein] <=> 3-Oxotetradecanoyl-[acp] + CO2 + Acyl-carrier protein (R04726, EC 2.3.1.179, 2.3.1.85). Catalysed by fatty acid synthase, animal type: FASN1, 117160845; 3-oxoacyl-[acyl-carrier-protein] synthase II: 117165899.
(22) 3-Oxotetradecanoyl-[acp] <=> (3R)-3-Hydroxytetradecanoyl-[acyl-carrier protein]. (3R)-3-Hydroxytetradecanoyl-[acyl-carrier protein] + NADP+ <=> 3-Oxotetradecanoyl-[acp] + NADPH + H+ (R04566, EC 2.3.1.85). Catalysed by fatty acid synthase, animal type: FASN1, 117160845.
(23) (3R)-3-Hydroxytetradecanoyl-[acyl-carrier protein] <=> trans-Tetradec-2-enoyl-[acp]. (3R)-3-Hydroxytetradecanoyl-[acyl-carrier protein] <=> trans-Tetradec-2-enoyl-[acp] + H2O (R04568, EC 2.3.1.85). Catalysed by fatty acid synthase, animal type: FASN1, 117160845.
(24) trans-Tetradec-2-enoyl-[acp] <=> Tetradecanoyl-[acp]. Tetradecanoyl-[acp] + NADP+ <=> trans-Tetradec-2-enoyl-[acp] + NADPH + H+ (R04967, EC 2.3.1.85, 1.3.1.-). Catalysed by fatty acid synthase, animal type: FASN1, 117160845; mitochondrial enoyl-[acyl-carrier protein] reductase / trans-2-enoyl-CoA reductase: 117164982.
(25) Tetradecanoyl-[acp] + Malonyl-[acyl-carrier protein] => 3-Oxohexadecanoyl-[acp]. Tetradecanoyl-[acp] + Malonyl-[acyl-carrier protein] <=> 3-Oxohexadecanoyl-[acp] + CO2 + Acyl-carrier protein (R04968, EC 2.3.1.179, 2.3.1.85). Catalysed by fatty acid synthase, animal type: FASN1, 117160845; 3-oxoacyl-[acyl-carrier-protein] synthase II: 117165899.
(26) 3-Oxohexadecanoyl-[acp] <=> (3R)-3-Hydroxypalmitoyl-[acyl-carrier protein]. (3R)-3-Hydroxypalmitoyl-[acyl-carrier protein] + NADP+ <=> 3-Oxohexadecanoyl-[acp] + NADPH + H+ (R04543, EC 2.3.1.85). Catalysed by fatty acid synthase, animal type: FASN1, 117160845.
(27) (3R)-3-Hydroxypalmitoyl-[acyl-carrier protein] <=> trans-Hexadec-2-enoyl-[acp]. (3R)-3-Hydroxypalmitoyl-[acyl-carrier protein] <=> trans-Hexadec-2-enoyl-[acp] + H2O (R04544, EC 2.3.1.85). Catalysed by fatty acid synthase, animal type: FASN1, 117160845.
(28) trans-Hexadec-2-enoyl-[acp] <=> Hexadecanoyl-[acp]. Hexadecanoyl-[acp] + NADP+ <=> trans-Hexadec-2-enoyl-[acp] + NADPH + H+ (R04970, EC 2.3.1.85, 1.3.1.-). Catalysed by fatty acid synthase, animal type: FASN1, 117160845; mitochondrial enoyl-[acyl-carrier protein] reductase / trans-2-enoyl-CoA reductase: 117164982.

## Reaction sequence 2
(1) Acetyl-CoA <=> Malonyl-CoA. ATP + Acetyl-CoA + HCO3- <=> ADP + Orthophosphate + Malonyl-CoA (R00742, EC 6.4.1.2). Catalysed by acetyl-CoA carboxylase / biotin carboxylase 1: ACC (117157082).
(2) Malonyl-CoA => Malonyl-[acyl-carrier protein]. Malonyl-CoA + Acyl-carrier protein <=> CoA + Malonyl-[acyl-carrier protein] (R01626, EC 2.3.1.39, 2.3.1.85). Catalysed by [acyl-carrier-protein] S-malonyltransferase: beg (117164147); fatty acid synthase, animal type: FASN1, 117160845.
(3) From the substrate of step 1: Acetyl-CoA => Acetyl-[acyl-carrier protein]. Acetyl-CoA + Acyl-carrier protein <=> CoA + Acetyl-[acyl-carrier protein] (R01624, EC 2.3.1.85). Catalysed by fatty acid synthase, animal type: FASN1, 117160845.
(4) Acetyl-[acyl-carrier protein] + Malonyl-[acyl-carrier protein] => Acetoacetyl-[acp]. Reaction R04355 (FASN1, 117160845, 117165899), as in step 1 of reaction sequence 1.

## Further reactions
  Hexadecanoic acid => Palmitoyl-CoA. ATP + Hexadecanoic acid + CoA <=> AMP + Palmitoyl-CoA + Diphosphate (R01280, EC 6.2.1.3). Catalysed by long-chain-fatty-acid---CoA ligase: 117154834, Acsl (117163790); long-chain-fatty-acid---CoA ligase: bgm (117153979).
  Acyl-[acyl-carrier protein] + Malonyl-[acyl-carrier protein] => 3-Oxoacyl-[acyl-carrier protein]. Acyl-[acyl-carrier protein] + Malonyl-[acyl-carrier protein] <=> 3-Oxoacyl-[acyl-carrier protein] + CO2 + Acyl-carrier protein (R02768, EC 2.3.1.179). Catalysed by 3-oxoacyl-[acyl-carrier-protein] synthase II: 117165899.
  trans-2,3-Dehydroacyl-[acyl-carrier protein] <=> Acyl-[acyl-carrier protein]. Acyl-[acyl-carrier protein] + NADP+ <=> trans-2,3-Dehydroacyl-[acyl-carrier protein] + NADPH + H+ (R01404, EC 1.3.1.-). Catalysed by fatty acid synthase, animal type: FASN1, 117160845; mitochondrial enoyl-[acyl-carrier protein] reductase / trans-2-enoyl-CoA reductase: 117164982.
  Hexadecanoyl-[acp] + Malonyl-[acyl-carrier protein] => 3-Oxostearoyl-[acp]. Hexadecanoyl-[acp] + Malonyl-[acyl-carrier protein] <=> 3-Oxostearoyl-[acp] + Acyl-carrier protein + CO2 (R07762, EC 2.3.1.179). Catalysed by 3-oxoacyl-[acyl-carrier-protein] synthase II: 117165899.
  Tetradecanoyl-[acp] => Tetradecanoic acid. Tetradecanoyl-[acp] + H2O <=> Acyl-carrier protein + Tetradecanoic acid (R08159, EC 3.1.2.14). Catalysed by fatty acid synthase, animal type: FASN1, 117160845.
  Hexadecanoyl-[acp] => Hexadecanoic acid. Hexadecanoyl-[acp] + H2O <=> Acyl-carrier protein + Hexadecanoic acid (R01706, EC 2.3.1.85). Catalysed by fatty acid synthase, animal type: FASN1, 117160845.
  Malonyl-CoA + Acetyl-CoA => Long-chain fatty acid. Acetyl-CoA + n Malonyl-CoA + 2n NADPH + 2n H+ <=> Long-chain fatty acid + n CO2 + 2n NADP+ + (n+1) CoA + n H2O (R05188, EC 2.3.1.85). Catalysed by fatty acid synthase, animal type: FASN1, 117160845.
  Long-chain fatty acid => Long-chain acyl-CoA. ATP + Long-chain fatty acid + CoA <=> AMP + Diphosphate + Long-chain acyl-CoA (R00390, EC 6.2.1.3). Catalysed by long-chain-fatty-acid---CoA ligase: 117154834, Acsl; long-chain-fatty-acid---CoA ligase: bgm.

## Other genes on the map
  ND-ACP (117154206): acyl carrier protein, mitochondrial isoform X1 [K03955]
  117153961: estradiol 17-beta-dehydrogenase 8 [K13370; EC 1.1.1.62, 1.1.1.239]

Name of this pathway: Fatty acid biosynthesis - Bombus vancouverensis nearcticus
KEGG pathway bvan00061
Class: Metabolism > Lipid metabolism

## Modules complete in this genome
  beta-Oxidation, acyl-CoA synthesis (M00086)
  Fatty acid biosynthesis, initiation (M00082)
  Fatty acid biosynthesis, elongation (M00083)
